Arginine and proline metabolism in unclassified Ruminococcaceae (metagenomic species pangenome msp_1279)
Subsystem of Gut microbiome atlas model msp_1279, a genome-scale metabolic model of unclassified Ruminococcaceae (metagenomic species pangenome msp_1279). It holds 22 reactions.
The model file names no subsystems; reactions are grouped by the subsystem or pathway that their identifiers have in BiGG, VMH, KEGG or MetaCyc, so a group may be only a fragment of its pathway.

1. L-Arginine carboxy-lyase, EC 4.1.1.19
   L-Arginine + H+ → CO2 + Agmatine  (cytosol)

2. Agmatine amidinohydrolase, EC 3.5.3.11
   H2O + Agmatine → Urea + Putrescine  (cytosol)

3. Acetyl-CoA:alkane-alpha,omega-diamine N-acetyltransferase, EC 2.3.1.57
   Acetyl-CoA + Putrescine → CoA + H+ + N-Acetylputrescine  (cytosol)

4. putrescine:2-oxoglutarate aminotransferase, EC 2.6.1.29, 2.6.1.82
   2-Oxoglutarate + Putrescine ⇌ L-Glutamate + 4-Aminobutanal  (cytosol)

5. ATP:L-glutamate 5-phosphotransferase, EC 2.7.2.11
   ATP + L-Glutamate + H+ ⇌ ADP + L-Glutamyl 5-phosphate  (cytosol)

6. L-Glutamate-5-semialdehyde:NADP+ 5-oxidoreductase (phosphorylationg), EC 1.2.1.41
   NADP + Phosphate + L-Glutamate5-semialdehyde ⇌ NADPH + L-Glutamyl 5-phosphate  (cytosol)

7. Acetyl-CoA:L-glutamate N-acetyltransferase, EC 2.3.1.1
   Acetyl-CoA + L-Glutamate → CoA + H+ + N-Acetyl-L-glutamate  (cytosol)

8. N2-Acetyl-L-ornithine:L-glutamate N-acetyltransferase, EC 2.3.1.35
   L-Glutamate + N-Acetylornithine ⇌ Ornithine + N-Acetyl-L-glutamate  (cytosol)

9. L-Ornithine carboxy-lyase, EC 4.1.1.17
   Ornithine + H+ → CO2 + Putrescine  (cytosol)

10. Carbamoyl-phosphate:L-ornithine carbamoyltransferase, EC 2.1.3.3
   Ornithine + Carbamoylphosphate → Phosphate + 2 H+ + Citrulline  (cytosol)

11. ATP:N-acetyl-L-glutamate 5-phosphotransferase, EC 2.7.2.8
   ATP + H+ + N-Acetyl-L-glutamate ⇌ ADP + n-acetylglutamyl-phosphate  (cytosol)

12. N-Acetyl-L-glutamate-5-semialdehyde:NADP+ 5-oxidoreductase, EC 1.2.1.38
   NADP + Phosphate + 2-Acetamido-5-oxopentanoate ⇌ NADPH + n-acetylglutamyl-phosphate  (cytosol)

13. N2-Acetyl-L-ornithine:2-oxoglutarate aminotransferase, EC 2.6.1.11
   2-Oxoglutarate + N-Acetylornithine ⇌ L-Glutamate + 2-Acetamido-5-oxopentanoate  (cytosol)

14. 4-Aminobutyraldehyde:NAD+ oxidoreductase, EC 1.2.1.3
   H2O + NADP + 4-Aminobutanal → NADPH + 2 H+ + GABA  (cytosol)

15. 4-aminobutanal:NAD+ 1-oxidoreductase, EC 1.2.1.19, 1.2.1.3
   H2O + NAD + 4-Aminobutanal → NADH + 2 H+ + GABA  (cytosol)

16. L-Proline:NAD+ 5-oxidoreductase, EC 1.5.1.2
   NAD + L-Proline ⇌ NADH + H+ + 1-Pyrroline-5-carboxylate  (cytosol)

17. L-Proline:NADP+ 5-oxidoreductase, EC 1.5.1.2
   NADP + L-Proline ⇌ NADPH + H+ + 1-Pyrroline-5-carboxylate  (cytosol)

18. N-Methylimidazolidine-2,4-dione amidohydrolase (ATP-hydrolysing), EC 3.5.2.14
   2 H2O + ATP + N-Methylhydantoin → ADP + Phosphate + 2 H+ + N-Carbamoylsarcosine  (cytosol)

19. trans-4-Hydroxy-L-proline:NAD+ 5-oxidoreductase, EC 1.5.1.2, 1.5.1.12
   NAD + trans-4-Hydroxy-L-proline ⇌ NADH + H+ + 3-Hydroxy-L-1-pyrroline-5-carboxylate  (cytosol)

20. trans-4-Hydroxy-L-proline:NADP+ 5-oxidoreductase, EC 1.5.1.2, 1.5.1.12
   NADP + trans-4-Hydroxy-L-proline ⇌ NADPH + H+ + 3-Hydroxy-L-1-pyrroline-5-carboxylate  (cytosol)

21. N4-Acetylaminobutanal:NAD+ oxidoreductase, EC 1.2.1.3
   H2O + NAD + N4-Acetylaminobutanal → NADH + 2 H+ + 4-Acetamidobutanoate  (cytosol)

22. rxn05124, EC 1.4.3.-
   H2O + O2 + gamma-L-Glutamylputrescine → NH3 + H2O2 + gamma-glutamyl-gamma-butyraldehyde  (cytosol)